Gluconeogenesis in Corynebacterium testudinoris

Class: Carbohydrate biosynthesis. Proteins placed by automatic annotation (unreviewed entries).

Member: phosphoenolpyruvate carboxykinase (GTP) (EC 4.1.1.32). Genes: pckG (CTEST_12305, A0A0G3HFE4)
  oxaloacetate + GTP = phosphoenolpyruvate + GDP + CO2 [RHEA:10388]
Member: fructose-bisphosphatase (EC 3.1.3.11). Genes: glpX (CTEST_04425, A0A0G3HAZ7)
  beta-D-fructose 1,6-bisphosphate + H2O = beta-D-fructose 6-phosphate + phosphate [RHEA:11064]
Member: glucose-6-phosphate isomerase (EC 5.3.1.9). Genes: pgi (CTEST_03650, A0A0G3H470)
  alpha-D-glucose 6-phosphate = beta-D-fructose 6-phosphate [RHEA:11816]
Member: triose-phosphate isomerase (EC 5.3.1.1). Genes: tpiA (CTEST_07095, A0A0G3H631)
  D-glyceraldehyde 3-phosphate = dihydroxyacetone phosphate [RHEA:18585]
Member: pyruvate carboxylase (EC 6.4.1.1). Genes: Pc (CTEST_02790, A0A0G3H850)
  hydrogencarbonate + pyruvate + ATP = oxaloacetate + ADP + phosphate + H(+) [RHEA:20844]
